EMBL GEMs Nocardioides halotolerans DSM 19273: Polyprenyl Metabolism
Organism: Nocardioides halotolerans DSM 19273
5 reactions and 2 genes.
The model file names no subsystems; reactions are grouped by the subsystem or pathway that their identifiers have in BiGG, VMH, KEGG or MetaCyc, so a group may be only a fragment of its pathway.

reaction | equation | compartment | EC | gene rule | PMID
DCPDPS | Farnesyl diphosphate + 7 Isopentenyl diphosphate -> 7 Diphosphate + (E,E,E,E,E,E,E,Z,Z) Decaprenyl diphosphate | cytosol | - | - | -
UDPDPS2 | Isopentenyl diphosphate + (E,E,E,E,E,E,E,Z,Z) Decaprenyl diphosphate -> Diphosphate + Undecaprenyl diphosphate | cytosol | - | WP_028651221.1 | -
Decaprenyl synthase | Farnesyl diphosphate + 7 Isopentenyl diphosphate -> 7 Diphosphate + All trans Decaprenyl diphosphate | cytosol | 2.5.1.91 | - | -
Undecaprenyl-diphosphate synthase | Isopentenyl diphosphate + All trans Decaprenyl diphosphate -> Diphosphate + Undecaprenyl diphosphate | cytosol | - | WP_028651221.1 | -
2C-methyl-D-erythritol 2,4 cyclodiphosphate dehydratase | 2-C-methyl-D-erythritol 2,4-cyclodiphosphate + H+ -> 1-hydroxy-2-methyl-2-(E)-butenyl 4-diphosphate + H2O | cytosol | - | WP_028651120.1 | -

Genes: WP_028651120.1, WP_028651221.1